# Traes_5AS_3D6AA43B5 targets (part 3 of 4)

Organism: Triticum aestivum
Source: PlantRegMap

Genes with the motif in their promoter, continued:
Traes_4BS_F8306A9EE1, EPlTAEG00000006229, Traes_3DL_DBFBC0273, Traes_1DL_8ED308525, Traes_5BL_EE791D419, Traes_4AL_DBAEA0892, Traes_1BL_90FE12E2E, Traes_6DS_4EAAEFBB0, Traes_4BS_36733DFFE, Traes_4BL_F1FE29573, Traes_3AL_63E53F065, Traes_2DS_C5E781C6C, Traes_1AS_C1C254BCE, EPlTAEG00000006424, Traes_7BL_7A099599B, Traes_2BL_E84132C42, Traes_5BS_475966C01, Traes_4DL_FA07D8414, Traes_7DL_771B7B458, Traes_3DS_BEC727217, Traes_1DS_989E741CF, Traes_2BS_46DBCA71E, Traes_7AL_9D1BEACC0, Traes_2BL_9FD31E113, Traes_1AL_7E06C6672,
Traes_7AS_6D22E9F6C, Traes_2AS_C6EE01E7C, Traes_5DL_F51D9101D, TRAES3BF077000020CFD_g, Traes_1AS_06988AF2C, Traes_3AL_D805561BF, Traes_7AL_A614AAB71, Traes_1AS_26CB95294, Traes_5AL_1A119E73D, Traes_2BL_F09BA733D, Traes_4AL_DC57F1ACA, Traes_5DS_9F8E2BBB4, Traes_4BS_79679D156, Traes_2AS_21069441E, Traes_6DL_4C48A6567, Traes_3AL_562D6614F, Traes_2DL_A2092E8B2, Traes_2AL_3FE057E18, Traes_1BL_F95A61F5B, Traes_4DL_F915132B1, Traes_3DL_151DBA22B, Traes_2AL_49361F1E6, Traes_2BL_740D59BE4, Traes_4BS_EEF0FE73E, Traes_2AL_43E7E5FD1,
Traes_6AS_4FE7F18F3, Traes_2AS_D7389AEE0, Traes_5DS_550F19231, Traes_5BL_789D7CA6E, Traes_6BL_4A17F7221, Traes_3AS_A621195BE, Traes_1DS_C0DC8B186, TRAES3BF089200030CFD_g, Traes_3DL_7EEFEE0B9, Traes_1AL_83BA1859F, Traes_2AL_2F1EBA9A5, TRAES3BF093600210CFD_g, Traes_4AL_005C75E88, Traes_5DL_EF9AFFB3D, Traes_6DS_FC4429EB8, Traes_1AL_7C2C5EF89, Traes_6DL_5547C0638, Traes_4DS_4CF7C00FE, EPlTAEG00000002792, Traes_6AL_3E6A41F8F, Traes_6AS_CF6D8CD28, Traes_5DS_9EEF8E9F9, Traes_7DS_48AB4EE15, Traes_1BL_99E887552, EPlTAEG00000004794,
Traes_1DS_CE78BD7E3, Traes_2BS_795AA5CD1, Traes_7DL_7EB1FB79D1, Traes_6AL_8F11C0845, Traes_4BL_B5BF83119, Traes_1DL_32A9DD018, Traes_4BS_7C4CA591A, EPlTAEG00000000535, Traes_3AS_1B147B660, Traes_6AL_EAF6A08EB, Traes_2DS_DAF95E65D, Traes_2BL_4219A52CB, Traes_6AL_A5C437AD1, Traes_1DS_3F43D98D3, TRAES3BF144500010CFD_g, Traes_7DL_7860096EF, EPlTAEG00000000421, Traes_5BL_0C4C87091, Traes_2AL_800303D8D, Traes_4DL_2643977E6, EPlTAEG00000001950, Traes_6BS_8C6767FB6, Traes_1BL_4685E95E0, Traes_1AS_F5786B8BB, Traes_4BS_C1AB2DDA8,
Traes_2BS_033FD1621, Traes_1DL_AF3FB8142, Traes_3AL_E5BB092DA, Traes_7AL_5BBAC2C7D, Traes_6AL_AC1DA0AE6, Traes_6DL_4DEEDF72D, Traes_7DL_133ACC890, EPlTAEG00000002483, Traes_4BS_8AB6A37D0, Traes_2BL_7373D6D88, Traes_2BL_F25EF8280, Traes_5BL_251DEC80A, Traes_7DL_4D79CFF28, EPlTAEG00000004176, Traes_5BL_F93B12F26, Traes_4DL_96C2C7CB4, Traes_6BL_67708CB61, Traes_1DL_4888B2B05, Traes_2DL_0C2D33F7B, Traes_6BL_7B85CC3D1, TRAES3BF083000110CFD_g, Traes_7AL_085BDBA1B, Traes_7DL_8EC221DDF, Traes_5BL_7DD96EC3F, Traes_4AL_F321E08EA,
Traes_2BS_29C388771, Traes_6AS_A6B619E9B, Traes_7DS_EC84BCF1A, Traes_5BL_E207434E3, EPlTAEG00000007886, Traes_5BL_3AE0C5311, Traes_1DL_A1E16EA09, Traes_4BS_56EF3CDBD, Traes_6BL_1B91DBD42, Traes_1DL_C005FE313, Traes_3DL_10B383DF6, Traes_4DL_DBA53B48C, Traes_2AL_849E6389A, TRAES3BF116200130CFD_g, Traes_6BL_64BC7B7B3, Traes_3DS_E0837435C, Traes_4AL_4B7E7B1AA, Traes_1AS_B064460F3, Traes_2BL_E794977A3, Traes_2BS_FCEF3DBF1, Traes_5BS_1D2221052, Traes_6AL_846840F02, Traes_5DS_B08C58870, Traes_1DL_46F79B64C, Traes_2DL_C88D1A741,
Traes_5AL_898DAA873, Traes_5DL_7B261BB16, Traes_2AS_2E21BFFFB, TRAES3BF156200020CFD_g, Traes_1DL_3FB37C8D5, Traes_3AS_015B900E4, Traes_4BL_FF651AB7D, Traes_4AL_2FF7E3B18, Traes_4DS_64DBC29E6, Traes_5DS_AACA2EBA3, Traes_1DL_FF0FBE62C, Traes_4DL_C6FD904F8, Traes_5DL_F8AEA5040, Traes_2AL_EA3C8144B, Traes_3DL_8C3981A63, Traes_5DL_A77E759AF, TRAES3BF057400130CFD_g, TRAES3BF036000070CFD_g, Traes_6AL_AA14A5373, Traes_2AS_1F702F68F, TRAES3BF271100040CFD_g, Traes_1AS_34EBE13DB, Traes_1DL_2446C72D7, Traes_7DL_EB4F0749E, EPlTAEG00000007700,
Traes_2AS_9729791C8, Traes_5BL_16CB968FB, Traes_1AL_F1652A014, Traes_7AL_9578D90B1, Traes_4BS_D62B1A3EA, Traes_2DS_7C540F6B2, Traes_6AS_524E2AE80, Traes_6AS_D6B667559, Traes_5DS_009991B35, EPlTAEG00000005858, Traes_2BL_197D53AD5, Traes_7BS_62B9F1BEE, Traes_2DS_B3E4650B0, Traes_7BL_9010A2AC1, TRAES3BF060400010CFD_g, TRAES3BF002700080CFD_g, Traes_2BS_7BEE046C4, Traes_6BS_CED16EE7A, Traes_2DL_87F0462EA, Traes_3B_B5F4D977C, Traes_6BS_920C14E14, Traes_6AS_1E7F97CF1, Traes_5DL_DFB360783, Traes_3AL_A4D87B4C2, Traes_2BL_42169B3EE1,
Traes_5AL_DBD085A1A, Traes_4AL_27699A5FB, EPlTAEG00000002113, Traes_4DS_08BEA1CD61, TRAES3BF033800050CFD_g, Traes_2BL_E5198DC7C, Traes_4DL_46E3FC1FA, Traes_5BL_802B98C78, TRAES3BF072300140CFD_g, Traes_3DS_E1D275C81, Traes_6BL_5837C5783, EPlTAEG00000007126, Traes_6BS_2AC1BC85E, Traes_2DS_F04F1D341, Traes_5BL_4B2CD12B91, Traes_7BS_67A03EB6D, Traes_2AL_58302C706, Traes_1AL_80A6F27F9, Traes_5DL_F75860E0B, Traes_3DL_4DFE385E3, Traes_2DS_C69824B98, Traes_1BS_32C42BBF4, Traes_6DL_47080B1C01, Traes_4AL_86E333CFB, Traes_4BL_CDAA64740,
Traes_5BS_03B8D2D81, Traes_6AL_49B4E8A60, Traes_6AS_A64807DD2, Traes_2BL_1F682B0AD, Traes_1BL_4D07FD325, TRAES3BF092100080CFD_g, Traes_6AS_E0891C248, Traes_2BL_FB4EB7F66, Traes_1BS_D4D827B51, Traes_6BS_75D390FB6, Traes_5DL_BF5D1D24B, Traes_4BL_27C4C72DE, Traes_7DS_4484E55B6, Traes_2DL_12A2889E7, Traes_1AL_F9DD02F23, Traes_5AL_1AF8FD33F, Traes_1DS_BA6EE3AED, TRAES3BF182000030CFD_g, Traes_2DL_8D717B7771, Traes_7DL_0771EB350, Traes_4BS_63DC0AF2A, Traes_6DL_DE4187925, Traes_1AL_E1217EB7D, Traes_2AL_632989C79, EPlTAEG00000005358,
Traes_5AS_B5962A71D, Traes_7AS_117ECD341, Traes_2AL_05DB040EE, Traes_4AS_C14552562, Traes_1AL_830763C49, Traes_3AL_7E93B4295, Traes_3DL_627A96373, Traes_5AL_14339BC71, Traes_4AL_24A54C8BA, Traes_4DL_9D7A18BBC, Traes_7DS_F5C717413, Traes_1AS_C2D84E4F8, Traes_2AS_5A921E630, Traes_6DL_EEAF6E5DD, TRAES3BF044000080CFD_g, TRAES3BF011200010CFD_g, Traes_4BS_D7E5E888B, TRAES3BF265800020CFD_g, Traes_7DS_23A2E8EBB, Traes_5BL_4FEAD5B73, Traes_2AL_C4622C807, Traes_2AL_67F009E1F, Traes_4AL_760B62367, Traes_5BS_B31394D11, Traes_2BL_FA664B7C6,
Traes_7AL_5E64FE700, Traes_5DL_1521D205A, Traes_3B_998087A65, Traes_5DL_9321D9143, EPlTAEG00000008262, Traes_3AL_B850349DA, Traes_5BL_D4FC7A600, Traes_4BL_A73168A98, Traes_4BL_687821A22, Traes_5DL_2EF28DE96, Traes_5AS_7C12CCEF8, Traes_7BS_44F8620BA, Traes_6AL_CCB16DE7E, TRAES3BF092700020CFD_TG, Traes_5BL_E3B7F2A3D, Traes_1BL_F37E96FFE, Traes_1BS_6F5A5981E, Traes_7AS_F7BA8C654, EPlTAEG00000009374, Traes_6BS_F73222606, Traes_3DS_53D940B76, Traes_5DS_9CBB44B81, Traes_6BL_DA76A4429, TRAES3BF116200190CFD_g, Traes_6BL_77E46E2B6,
EPlTAEG00000002025, EPlTAEG00000003986, TRAES3BF018400010CFD_g, Traes_3B_D23EDE4BF, Traes_4AL_D98D91F71, Traes_2DL_55A36AA24, Traes_2AL_42A1CF1EC, Traes_4DL_4E3C922FB, Traes_6DS_E028BC43B, Traes_2AL_78EADDBBD, Traes_5DL_DC9463BD7, Traes_5BL_E1D576C2A, Traes_2AL_DEDA1D8A6, Traes_2BL_52D693373, Traes_1AL_FBC19432E, Traes_2DS_1FBA5F748, Traes_7DS_5859D8F4B, Traes_4AL_CCA8F5C73, Traes_2DS_97E3E7CFC, Traes_2DL_6F86A741D, Traes_3DL_601D0E418, Traes_1DL_6EBDA604E, Traes_4AS_BB6F6B4E9, Traes_1DS_B2664C280, Traes_2AS_85C774FA0,
TRAES3BF006500020CFD_g, Traes_3AS_A8E7AAAA8, Traes_4AL_D2B5FA313, Traes_7BL_9DF8CF57F, TRAES3BF122000050CFD_g, Traes_3AS_CED16EE7A, Traes_2BL_1B7BF234B, Traes_3DL_0999C8DF4, Traes_4BS_E2D98F71C, Traes_4AS_C10CD24DD, Traes_4DL_C77385A0D, Traes_1AS_85B53C745, Traes_4BS_D4D9B5E3E, Traes_6AL_31989CE3F, Traes_2BL_0CB50EA27, Traes_1BL_AE6A21360, Traes_2AL_411A8C98C, Traes_2DL_9A224C8D3, Traes_4AL_573E93FCC, Traes_4BS_205F9BB3A, EPlTAEG00000001770, Traes_4BS_071914ED5, TRAES3BF023100030CFD_g, Traes_6AL_23DD0D962, Traes_2DL_447983A18,
Traes_2DL_0B54293DE, Traes_2BS_DCE964DEC, EPlTAEG00000001678, Traes_5BL_EE0F105C0, TRAES3BF014100040CFD_g, Traes_4BL_8A2B296CE, Traes_7BL_4C36C982A, Traes_6BS_1FA5BD206, Traes_4BL_519DFB621, Traes_2BL_7E0071584, Traes_6BS_B86277266, TRAES3BF097400020CFD_g, Traes_7DS_CFEC4B91A, Traes_2AL_D4982F61C, Traes_7BS_E3E8C9AAE, TRAES3BF276500010CFD_g, Traes_1AL_A49BE4BBE, EPlTAEG00000001566, Traes_2DS_51F698FD8, EPlTAEG00000008458, Traes_2AS_B78968A63, Traes_5AL_01E8A286A, Traes_4DS_06D496233, Traes_6DL_43DD1C504, Traes_5DS_EA54F7927,
TRAES3BF077300090CFD_g, Traes_4AL_E2BACF604, EPlTAEG00000008715, Traes_6DL_A2F75EE60, Traes_7BL_5C965DB64, EPlTAEG00000001897, Traes_6AS_4C413AC53, Traes_5AL_61A545DCD, Traes_2AL_EED22DA86, EPlTAEG00000000137, TRAES3BF098800020CFD_g, Traes_4AL_EF34E6286, Traes_2BS_CCA9B58A3, Traes_3AS_87FD5DDAB, Traes_7DL_6F30AD134, Traes_2DL_474B433DF, Traes_7BS_D221C6ED2, Traes_4BS_3DC4BC5BF, Traes_2BS_3649EFEBE, Traes_4DL_66BE3C639, Traes_3DL_F5A965E81, EPlTAEG00000001883, EPlTAEG00000007851, Traes_4DS_FCCB20EC5, Traes_5BS_93C66175D,
Traes_1AL_7B4EC1E3C, Traes_1BS_90AEC8678, Traes_6DL_FFB7A30B0, Traes_1AS_44004B205, Traes_4AL_993A675F6, Traes_5BL_6AFB71861, Traes_3B_6EA05085F, Traes_1DL_65E1F2414, Traes_6AS_DE31C9DA8, TRAES3BF026100020CFD_g, Traes_2AS_EEADD06D6, Traes_4BL_CA6FEFCE3, Traes_4DL_06F8A6090, Traes_7BS_01AA7E64C, Traes_2BS_C5CD6C816, Traes_6DS_4EF69F6E8, Traes_2DL_5197096F4, Traes_6AL_541B0B87B, Traes_6AL_D5C07AF06, Traes_2BL_F0FF68A4F, Traes_4DS_BF2469277, EPlTAEG00000008058, Traes_1BS_799C8ED00, Traes_1DS_F3A99134B, Traes_1AS_2EC304B15,
Traes_5BS_5192ACC61, Traes_3DL_F7DDDFC5D, Traes_5AL_603349FFC, Traes_5BL_58102DFDC, EPlTAEG00000010056, Traes_2AL_D54EE6D3C, EPlTAEG00000000512, Traes_5BL_557E7700B, Traes_1AS_25F2D351F, EPlTAEG00000007840, Traes_2BL_94228BD88, Traes_4BS_4DFBDD9D4, Traes_3B_C331916B3, Traes_5AL_66BCD1756, Traes_5DL_58CE88F07, Traes_6BL_B546BF7BD, EPlTAEG00000005752, Traes_5DL_5BC879EE3, Traes_5BL_879BE91E41, Traes_4AL_5AD9AE555, Traes_4DL_BF29ED299, Traes_4BL_F435C85BF, Traes_6DL_A70EA26E1, Traes_7DS_170849DCA1, Traes_7AS_98751AC12,
Traes_2BS_CBBB9BB751, Traes_5AL_4D6CEE175, Traes_1BL_7AE5029EB, Traes_7DS_C759034C4, Traes_6DL_BD61A8F0C, TRAES3BF035000160CFD_g, Traes_6AL_153804A7F, Traes_7BL_0D304B038, Traes_7AS_A35FE54E4, Traes_1AL_F953D22B2, Traes_5AL_1A7387EDC, Traes_4BL_78B249A6D, Traes_2AL_FD35E6750, Traes_2DL_F252491D1, Traes_6AS_0D3970E33, Traes_4AS_F54BA27F7, Traes_6BL_3849FD56B, EPlTAEG00000001896, Traes_2DL_F9DCC7A17, Traes_1BS_BE81667BB, Traes_2BS_FCAF45B4F, Traes_6BL_A82EC4618, Traes_2AL_070E500D9, Traes_1AS_E571B046E, Traes_6DL_C3C1D4F54,
Traes_5DS_8F11C08451, Traes_7DL_10B369F35, Traes_5DL_A98805251, TRAES3BF278100010CFD_g, EPlTAEG00000003442, Traes_7AL_66779BB7C, Traes_4DS_477608CF9, EPlTAEG00000003701, Traes_5BL_EDBB3DB4C, Traes_5DL_0683E088B, Traes_5DS_FD92E9340, Traes_6AL_9FC7FE0A2, Traes_1AL_717D7D16F, Traes_1AS_FBC23B71F, Traes_5DL_058D57FBD, EPlTAEG00000010092, Traes_1DL_924B4A135, Traes_4DS_7B83954C5, Traes_6BL_634758C90, EPlTAEG00000009536, Traes_3DS_A0088FB81, Traes_2AL_6FF679EF3, Traes_1AL_DFEBA0089, Traes_6DL_02FCC90F1, Traes_1BL_FA5E36D21,
Traes_4DS_605378143, Traes_1BL_B7F04D24D, Traes_5BL_1B226C077, Traes_5DL_D5522EF7B, Traes_5AL_CED16EE7A, Traes_7AL_7637B6705, Traes_2BL_A6BE13EEF, TRAES3BF003100010CFD_g, Traes_4BL_E4468CF80, Traes_7BL_8A5D12EE1, Traes_5DL_71E1A30E3, Traes_7DS_677D1DF9F, Traes_5BL_5F432CEF9, Traes_1AL_A3B85CAE6, EPlTAEG00000000539, Traes_3AL_CE5ED5B08, Traes_6BL_C6F9151FE, EPlTAEG00000005760, Traes_4AL_B2F48F9FA, Traes_4DL_A7C1B0A43, TRAES3BF007100040CFD_g, Traes_1DS_AE7405E32, Traes_4BL_810660334, Traes_7DS_359D0C1FB, Traes_1AL_8446A8622,
Traes_3DS_8110D933A, Traes_2AL_864E4426D, Traes_6AS_C69764C78, TRAES3BF035300110CFD_g, Traes_4BS_C548FE3B3, Traes_3DL_2DA47C86C, Traes_5AL_46BD63D82, Traes_1DL_F4E0E796B, Traes_5AL_385883702, Traes_7DS_B30C70553, Traes_3AL_B2AEACF46, Traes_3DL_63E088A81, Traes_4BL_7FD3C9BC1, Traes_1AL_8BC67B52F, Traes_4BL_BEF6AF501, Traes_2AL_0078F8779, TRAES3BF090900050CFD_g, TRAES3BF079700020CFD_g, Traes_2BL_5880DAAC3, Traes_2AL_FC76D3EB9, Traes_4DL_9A58F4644, TRAES3BF181300020CFD_g, Traes_4BS_47FEE48BF1, Traes_5BL_B2CF6373D, Traes_4DS_1CFB686D9,
Traes_6AS_34F8549DD, Traes_2AS_F763072DA, Traes_7DS_7E0C2AD28, Traes_5DS_7722ED6BA, TRAES3BF000400050CFD_g, Traes_4DS_0A01300F2, Traes_6AS_318DA417A, TRAES3BF080500070CFD_g, Traes_1BL_790171F7B, Traes_7DL_6877D3A74, Traes_7BL_2E24532BD, Traes_5DL_97455E379, Traes_4DS_F53830B2B, Traes_5BL_F265E1A7C1, Traes_5BL_3C1A12A25, Traes_1DS_BBF64CE87, TRAES3BF092700010CFD_TG, Traes_3DS_272BCEE75, TRAES3BF057900040CFD_TG, Traes_1BS_D8BFAA83B, Traes_2BL_5A956FC38, Traes_4DL_A739DE8B2, EPlTAEG00000006388, Traes_5BS_272FDBF9D, TRAES3BF033900120CFD_g,
Traes_5AL_339349752, Traes_5BL_383D0D512, Traes_2BL_6A38C0C23, Traes_2AS_BDC82D1AD, Traes_5BL_D016E247A, Traes_7AL_AB7A2AB91, Traes_7DS_BFC741012, EPlTAEG00000004929, Traes_2AL_5DE3BA456, EPlTAEG00000000966, Traes_2BS_8AB6A939B, Traes_6BL_C041F6565, Traes_4DL_FFFB7CE7F, Traes_3AS_A06BE8350, Traes_5BL_B97868299, Traes_7DL_85280F643, Traes_2AL_90F6D6D06, EPlTAEG00000005120, EPlTAEG00000007694, Traes_2BL_3E12FF58C, Traes_3AL_426C7668F, Traes_2AL_62160B4F7, Traes_4AS_5535CF08E, Traes_2DL_4E28777FB, Traes_5BL_BA87280C1,
Traes_3AS_5E49ECEE9, Traes_1BL_A2EB47A26, Traes_6BS_2E73F3272, TRAES3BF116300010CFD_g, Traes_5BL_CA57AEED6, Traes_1AL_99AD2C964, Traes_6AS_D6C1075A5, Traes_1BL_FD25E32FE, Traes_4DL_E38E013CD, Traes_5DL_B010C622B, Traes_4BS_615DE1514, Traes_5DL_34C4CB69F, Traes_5BL_01C75B9B9, Traes_7AL_73C8ED75D, Traes_6AL_38CA87B45, Traes_7DS_C924E8FEE1, Traes_1AS_960D74F64, Traes_1DL_198A02950, Traes_6AL_11DF4BDD7, Traes_2AL_B990B48BC, Traes_1AS_EB5BF274F, Traes_4DL_4F3809E26, Traes_4DS_0490170D0, Traes_1DL_22691613B, Traes_2AS_EFE57A1E3,
Traes_4DS_E34636546, Traes_5BS_EF6774FAC, Traes_7BS_538EB53A31, Traes_2DS_CB24F4620, EPlTAEG00000006604, Traes_1DS_EFA1BC727, Traes_1BS_C988E7F94, Traes_6BS_E263CD619, Traes_2BL_A01AE8ABA, Traes_3DL_C500827A0, Traes_5BL_0FF27859F, Traes_7BS_1F3BC5040, Traes_2BS_BD6D5A8EF, Traes_5DL_A09C33CE5, Traes_6AL_2883E87C3, Traes_4BL_D62391C2C, Traes_7BS_8B34E2C79, Traes_4AS_0CCCE0F03, Traes_6DS_F25440411, Traes_4AL_2B70B04B6, Traes_1AL_2D99C6927, Traes_4BL_CE91DFE45, Traes_5DL_D1308CFAD, Traes_6AL_6C360062D, Traes_3DL_5F9437A22,
Traes_4DS_DDB81A1EF, Traes_3AL_314D5C929, Traes_3AS_ADDF32214, Traes_2BL_C2B6CBCB1, Traes_4BS_08D68724D, Traes_3DL_4B684565D, Traes_1AL_F33489A57, Traes_1BL_77727C83A, Traes_2BL_5C20CC0D8, Traes_5BL_4D65B66E2, Traes_7BS_0BE381F61, EPlTAEG00000000163, Traes_1BL_117662398, TRAES3BF039800030CFD_g, Traes_6AS_9A0F4784C, Traes_4DL_D95D2246C, Traes_4BS_E6A1E95AC, Traes_7AS_960F3DEB8, Traes_2BL_083C36832, Traes_5DL_65B8195A0, Traes_5DL_E63EEE9DD, Traes_4BL_3EA2CD6B0, TRAES3BF043600020CFD_g, Traes_2BS_E04AF07BD, Traes_1BL_3C056CF1D,
Traes_6DL_EDB4FAEA8, Traes_6AL_AFC0B56BD, Traes_7BL_B22086172, Traes_1BS_EF7A8E992, Traes_3AL_CE71DB4E6, Traes_2AL_AA8161684, Traes_2BL_F0DE32695, Traes_6BS_8E2A127CE, Traes_3B_87C8FF368, EPlTAEG00000004739, Traes_2AL_F93DF4951, Traes_7DS_434092F63, Traes_4BL_DB439F3F5, EPlTAEG00000007506, Traes_4DL_C2431E155, Traes_2BS_99AD38FAF, EPlTAEG00000008911, Traes_4AS_C5EDC65CD, Traes_7BL_3BE716155, Traes_6BS_34ACC353F, EPlTAEG00000008965, Traes_5AL_6C347CE42, Traes_4AS_0923326CE, Traes_1BS_70B733D34, EPlTAEG00000007285,
Traes_5BS_91BD3E004, Traes_2DS_E2C86DD0E, TRAES3BF155700050CFD_TG, Traes_5BL_DF7EA9F69, Traes_3AS_3325067E8, TRAES3BF068000010CFD_g, TRAES3BF115000170CFD_g, Traes_5DL_F4D2FB18B, EPlTAEG00000006898, Traes_4DL_00F68778B, TRAES3BF146000030CFD_g, EPlTAEG00000000080, Traes_2AL_3571FB514, TRAES3BF156100030CFD_g, Traes_5DL_DCD57A320, Traes_7BS_BDFACE12B, Traes_5BL_F5F93898F, Traes_2DL_44A3AB1E4, EPlTAEG00000002872, Traes_6DS_FA0614C65, Traes_2BL_5570BDC83, Traes_2AS_150FAAEAA, EPlTAEG00000005584, TRAES3BF151200010CFD_TG, Traes_4AL_1983DA267,
Traes_7AL_42C058E3A, Traes_2DS_26CD1BED7, Traes_2BL_038AD2792, Traes_2AL_088338613, Traes_4BS_9F03438D0, Traes_1BL_F922038DF, Traes_1AL_2039E0912, Traes_5DL_AE6C2354B, Traes_4AS_357A85716, Traes_2DS_BC24D9939, Traes_5BL_DB5410008, EPlTAEG00000003516, Traes_5BL_54241D412, Traes_3DL_82DFC6992, Traes_1AL_F6ABF5344, Traes_5BL_808C38034, Traes_1BL_751E80A9A, Traes_4AL_4FB641EB3, Traes_1BS_CED16EE7A1, EPlTAEG00000003371, Traes_5DS_BFE49252D1, Traes_6BL_3AD1B624A, Traes_7DL_79127DD28, Traes_4DS_DE6A13659, Traes_2DL_D9CD14137,
TRAES3BF142300010CFD_g, Traes_4DL_26CDE7D19, Traes_1AS_CED16EE7A1, TRAES3BF098400040CFD_g, Traes_2DS_62C233677, Traes_5AL_1E87BC534, Traes_3DL_FA4E3130A, Traes_3AL_ED29FD8E9, Traes_4BS_5C6D94EBF, Traes_7AL_CF3BB8FFD, Traes_5DL_BAC2938B3, Traes_6DL_5093BFA13, Traes_7BL_C42723CB2, Traes_2BS_F164B8CB9, Traes_6DS_4AD701BDE, EPlTAEG00000006547, TRAES3BF067800020CFD_g, Traes_2AS_43E4C3166, Traes_6DL_F863C67B9, Traes_4DS_10FA20473, Traes_2DL_CE97C1E31, Traes_1BL_9329CAEFE, Traes_7AL_10CDA1C0B, Traes_7BS_D48ECD082, Traes_2AL_4B0216B7A,
Traes_7DS_9EBE4A61A, Traes_4BS_FF8810C48, Traes_7DS_A8CA63672, Traes_5BL_6C7389D01, Traes_2DS_070B0664F, Traes_1BL_FB1915F4C, Traes_7DL_BC3073792, Traes_6DL_7398FDE14, Traes_7DL_8D5704082, Traes_3AS_FE35DD66A, EPlTAEG00000007417, Traes_7BL_81D136335, Traes_2AL_5233F6588, Traes_5DL_CE45A9676, EPlTAEG00000008086, Traes_4BS_07577A882, EPlTAEG00000004835, Traes_6AS_3740E9FE8, Traes_4DL_EC319EF6D, Traes_4AL_7D7FD47BC, EPlTAEG00000006642, Traes_4AS_04E4A0063, Traes_7BS_08603B02C, Traes_4AS_4326912A4, Traes_6AS_14B63AF0F,
Traes_4DL_E5353056A1, Traes_7AL_FA0689410, Traes_5AL_0AF1FD5F0, Traes_1AL_F7AEB9163, Traes_7AL_B9A1E6977, Traes_1BS_EA9A63F52, Traes_7DS_9D31E7CDD, Traes_2DL_74C92994F, Traes_3DS_95153FC30, Traes_7DL_DDCC09B24, Traes_5DL_C334D859A, Traes_6BL_77650F24A, Traes_1DS_4FAD3903A, Traes_6DL_FE9086CD2, Traes_5BL_670E18DA7, Traes_2DS_B898D36BE, EPlTAEG00000003055, EPlTAEG00000001513, Traes_4AS_C2C1FB5FD, Traes_6DL_6BFC1BFFF, Traes_2DL_A84C58DC2, Traes_1AL_50A92A79C, Traes_5DL_41989F37D, Traes_2AL_0A0144645, TRAES3BF039500040CFD_g,
Traes_2DL_24C4F8A11, Traes_3DL_E3B38D142, Traes_6AL_11B3F5CC1, Traes_2BS_38899D1B3, Traes_7AL_83483EC2B, Traes_1AL_CE21D317D, TRAES3BF024300100CFD_g, Traes_6BS_444DFA94E, Traes_2AL_1A87EF497, Traes_5DL_42A308E5B, Traes_6AS_A31FA5562, Traes_5BL_F4F2638AA, EPlTAEG00000001592, Traes_1AS_B16A9D49C, EPlTAEG00000007744, TRAES3BF155700070CFD_g, Traes_2BL_7D700A166, Traes_4AL_96E6567CA, Traes_4AL_788EFF97E, Traes_2BL_E209BD69C, Traes_2AL_595E2A918, Traes_7DS_09D3739FA, Traes_6DS_352313CDF, Traes_4BL_EE776171C, Traes_5DL_548E591F2,
Traes_5DL_328DD03E0, Traes_7DS_3C890CA37, Traes_2BL_25DAD57C9, EPlTAEG00000008511, Traes_7BS_733347AC0, Traes_1AL_091994674, Traes_7DS_14157E38C, Traes_7AL_42169B3EE1, Traes_4BL_A4D02EDD8, Traes_4AS_B87B81B6E, Traes_2BL_534D9F597, Traes_6DS_A3249A153, Traes_6DL_DE41879251, Traes_6AL_B57DC279C, Traes_7BL_B578E2F2D, Traes_2BL_D050FD5CB, Traes_4BS_E87EF45DC, Traes_5AL_96706650B, Traes_5DL_E17ED0E3F, Traes_1DL_4D0FC5A3E, Traes_6DL_6AA267E0C, Traes_5AL_96452306F, Traes_2BS_924172B4A, Traes_4AL_276CC5E27, Traes_5AL_AFCABDCCC,
Traes_2DL_588A0ADC9, Traes_3DL_E2B627917, Traes_7BS_A9A674240, Traes_5BL_3A0D38E89, Traes_2AS_85A638592, Traes_2DS_E787AA7EF, Traes_3AS_7D9D9AC60, Traes_6DS_BFC4E8660, Traes_4AL_127B0527D, EPlTAEG00000007366, Traes_6DL_BA5FBFD7E, Traes_2BS_CA8099571, Traes_4BL_EA4B13E3E, Traes_1BS_8DC1AF7E9, TRAES3BF091400220CFD_g, Traes_2AL_C9805C935, Traes_7AS_115684DE2, Traes_2AL_0B8878DB4, Traes_2BS_4AE914BE2, Traes_1BL_12E37FACA, Traes_2AL_CA7F99858, TRAES3BF073600110CFD_g, Traes_3AL_20BEEC0B6, EPlTAEG00000004716, Traes_4DS_CD31097EC,
Traes_5DL_53C2BB8B9, Traes_2BS_8B3768783, Traes_5BL_429152528, EPlTAEG00000009126, Traes_6BL_E3AE02B7C, TRAES3BF011700070CFD_g, Traes_2AL_CB9144EC01, Traes_4DL_9813B67C5, TRAES3BF023500040CFD_g, Traes_2DL_1DB1ABEEA, TRAES3BF008800010CFD_g, Traes_4AL_085244D47, Traes_2AS_1171AE3E3, Traes_4DL_3C859E5EF, TRAES3BF102700120CFD_g, EPlTAEG00000008577, Traes_5AL_040FF2706, Traes_5BL_D9FB48F8C, Traes_4AL_23E7E01CE, Traes_6AL_33DE178C5, TRAES3BF116800020CFD_g, Traes_6DL_6C27A6E59, TRAES3BF078500430CFD_g, TRAES3BF035200070CFD_g, Traes_3AL_58C2F0DF5,
Traes_1DL_17A7CAF79, Traes_6AS_C12256F28, Traes_5AL_922FDD124, EPlTAEG00000000362, Traes_7DL_FEBC51EF8, Traes_3DS_6C9E8F4A7, Traes_3AL_C730B82E4, Traes_5DL_9A9F58CCE, EPlTAEG00000007420, Traes_5DL_947904CC3, Traes_2BS_764ACA81C, Traes_5DL_58946FFE6, Traes_6AS_7FB8F9A66, Traes_1BL_E977DCEF3, Traes_3AL_CFC5D3899, Traes_7DS_1810421E9, TRAES3BF253700010CFD_g, Traes_1BL_83B495A4A, TRAES3BF029400050CFD_g, Traes_6DL_8C5C24A39, Traes_1DS_F0D75DD34, Traes_4AL_1CDBA1961, Traes_2BL_35F5052E2, Traes_2BS_F310D15CA, Traes_7DS_4D6B87A92,
TRAES3BF024700320CFD_g, Traes_4DL_D0A1423D9, Traes_5BL_A847CD732, Traes_5AL_B598F5A0D, EPlTAEG00000001520, Traes_2BL_89C78D2DA, Traes_4DL_DB82E4F8E, Traes_7BL_8FCBB9384, Traes_2DL_08C2847AA, Traes_5AS_FA425CC52, Traes_2AL_676E7830D, Traes_4BL_C95DEC4F9, Traes_4DL_D8BB9F929, Traes_4BL_9558D9CDF1, Traes_2AL_0AD813992, Traes_2AL_756D69492, Traes_7BS_9B5CB62B1, Traes_1BL_DFFF5D6BA, TRAES3BF005600010CFD_g, Traes_2BS_CF8B74553, TRAES3BF073600010CFD_TG, Traes_7DS_0F96B1639, EPlTAEG00000001741, Traes_1BL_EB9980C15, Traes_2DL_3C64C15DB,
Traes_7BL_B8DC00AAD, Traes_3AS_EB74B1FDA, Traes_5BL_D8B1C67B3, Traes_6BL_9CDB8BB3B, Traes_1AL_ED85909BE, Traes_1BL_4DFA29ACD, EPlTAEG00000006102, Traes_1BL_4BC57373A, Traes_7DL_50609FDAB, Traes_3AS_A553F2D3A, Traes_7DS_619769289, Traes_1AS_EC0C21510, Traes_1DS_1571BA3C8, Traes_1DS_8BCA18CB2, Traes_5DL_9F421ABDC, Traes_5BL_9CC0C380A, Traes_2AS_D57565E23, Traes_7DS_1DD0D02E7, Traes_7DL_6DAFB6CDE, Traes_4AL_C6278AB8E, Traes_5BS_21DB43EC2, Traes_6AS_621033E52, Traes_4BL_DDE0ABA42, Traes_3DL_ADD4503D0, TRAES3BF089400030CFD_g,
Traes_6DS_99C2C924D, Traes_2DL_84BB99D98, Traes_4BS_BD48D0ADD, Traes_4DS_3410339F1, Traes_5BL_3BA7EA9A3, Traes_2DS_6634EACA7, Traes_6BL_ACE5A7934, Traes_2DL_983FF0B63, Traes_5BL_66CC17728, TRAES3BF057900110CFD_g, Traes_1AL_B6931117F, Traes_6AL_61200C99E, Traes_7AS_F46D04B08, Traes_1BS_09C058B2F, Traes_5DL_45488AE5E, Traes_4BL_82CFDB59B, Traes_2DS_05E371451, Traes_2DS_7074B7F44, Traes_4DL_5733CC82D, Traes_4AL_EBC32CD49, Traes_7DL_019BAECAB, Traes_5BL_6B13EABF1, Traes_6BL_73AD70FF6, Traes_7AL_CED16EE7A1, Traes_1AL_375723493,
Traes_7DL_3064235CC, Traes_2BL_DA65D4EDB, Traes_2BL_42169B3EE, Traes_5DL_42505571D, Traes_1DS_114C78BF4, Traes_4AS_C50741128, Traes_3AL_7741152E8, Traes_2BS_486CB3314, TRAES3BF135100020CFD_g, EPlTAEG00000002414, Traes_6DL_83FB111D5, EPlTAEG00000001130, Traes_2DL_F8610D3BF, Traes_6AS_730ED4A10, Traes_5BL_B55C18B26, Traes_5AS_CED16EE7A1, TRAES3BF089200020CFD_g, Traes_7DS_AE7E30F40, Traes_2AL_91BC4E43D, Traes_2AS_79F3911EB, Traes_3DL_5CF784E2A, Traes_5BL_595463605, Traes_4BS_BD2054679, EPlTAEG00000006614, Traes_5DL_663A3480D,
Traes_1DL_F5EC0E0B8, Traes_4BS_C2C1FB5FD, Traes_5DL_30E4778E1, Traes_2AS_1D2CDFD90, Traes_4AL_0BD973567, Traes_4DL_8C2C2ADD4, Traes_4AL_D8CCE0D2E, Traes_5DL_AC2377B45, EPlTAEG00000003652, Traes_1BL_C8FE2382C, Traes_5AL_9C84FF593, Traes_6AL_9D8BA2351, Traes_2BS_EA496C165, Traes_6DL_A226D1FBE, Traes_3DS_8CCA36D59, Traes_5BL_3FC9943D5, Traes_2BL_B19D13EC2, Traes_5DL_60524C948, Traes_6AS_87F52F98E, Traes_4AS_B3E31E7DE, TRAES3BF264600050CFD_g, Traes_2BL_28A7E0BF8, Traes_2BS_5A8E027D3, Traes_2BL_57F4BCE9B, Traes_7BS_D8113E434,
Traes_4BL_A333343E8, Traes_6BS_E3258BE9F, Traes_2AS_139E0B66B, Traes_7BL_BCE8CA9A6, Traes_4BL_39D269E13, Traes_2DL_BEDDAC0D4, Traes_5AL_E79841D2F, Traes_4BS_CCA83F92D, Traes_6DS_2044B9282, EPlTAEG00000001229, Traes_4DS_DAAEEC698, TRAES3BF115000150CFD_g, Traes_4BL_1A996E4B5, Traes_2AL_D0D84176E, Traes_6AL_2E2598E4F, Traes_2BL_C94C7EAAF, Traes_6DL_6F7AB4147, Traes_5DL_145470D85, Traes_2AS_FEB84B3FC, Traes_1BL_DDF7D3F25, Traes_1AL_8C9EEB180, Traes_4BS_9EB72BCD9, Traes_2BL_ED5201CCA, Traes_5BL_B2D1305D5, Traes_2BS_437CE299A,
Traes_7AL_076AA8AB8, Traes_7BL_C7C7E06B6, Traes_4BL_CE24F83D3, Traes_2AS_B264257CD, EPlTAEG00000006105, Traes_1AS_F5A8841D2, Traes_1BL_9A4E0F038, Traes_5DS_27E31FD8A, Traes_5DL_B23815690, Traes_1AL_4354DDEED, Traes_2BL_C6856CDF0, Traes_6BS_562B6463D, Traes_7BL_FB6FBC051, Traes_4AL_17CAE3587, Traes_2AL_112A9C91A, Traes_2DS_78EDA1A9E, Traes_6AS_699A805E8, Traes_7AL_4699F1953, Traes_1DL_262BEC633, Traes_6AS_91194988A, Traes_7DL_5E8EB07C9, Traes_1AL_51D597B92, Traes_2DS_4584EF4B2, Traes_5AL_973AE97A2, TRAES3BF080000030CFD_g,
Traes_1AL_78A731902, TRAES3BF075600050CFD_g, Traes_3AL_4B1A25AC7, Traes_4AS_BD8063258, Traes_2BL_AEEA273E2, Traes_2DS_10F18455E, Traes_5AS_51BF7D0E1, Traes_4AL_7212E8B41, Traes_5DL_06720A14B, Traes_7DL_D4EDAC356, Traes_4DL_0A20FE93D, Traes_6AS_603AABD47, TRAES3BF101100130CFD_g, Traes_6DS_A661059E7, Traes_1DL_C577CE79A, Traes_7AS_663BE8AE5, Traes_6AS_D90898F66, Traes_1AL_775E0D54C, Traes_2BS_81A25E0A5, Traes_1DL_BBBA98D48, Traes_4BS_0530D2E9D, Traes_2AL_463692D9F, Traes_4BL_23840A326, Traes_6BL_8B7160FC1, EPlTAEG00000008761,
Traes_7DL_79AFB17E0, Traes_2BS_5271059D2, Traes_2DS_9D722F3D8, Traes_5DS_C3954A1CD, Traes_2BL_D49E9EB26, Traes_4DS_E4F39963B, Traes_5BL_6A1B25FF7, Traes_4AS_FA01CAD15, Traes_7AS_6E4D13F62, Traes_3AS_40570C7F9, Traes_2DS_D0C37520C, Traes_3DL_63F803285, Traes_3DL_AA5F7D02E, Traes_6BL_3DB030A94, Traes_1AL_247316C21, Traes_1AL_F636EC6F4, Traes_4DL_BB649EDF9, Traes_3DS_5378DD164, Traes_5DL_CECECF832, Traes_4AL_A658D7DC6, TRAES3BF146700090CFD_g, Traes_7DL_C6BD9A562, Traes_3AL_D50C1D6C6, Traes_7DL_F1ABAE725, Traes_3B_2FE27D408,
Traes_3AL_63A219E3B, Traes_5DL_DC311D66A, Traes_2AL_EEE83EFB2, Traes_7DL_50F317863, Traes_3AS_C6652998B, Traes_2BS_6FCBB31C9, Traes_6DL_1D288651B, Traes_6BL_9D7020740, Traes_6DL_E1A4AEAA0, Traes_5DL_EE1D34501, Traes_7BS_CBFF65AB1, Traes_6AL_64BAE3CE7, Traes_1BL_67D464BAC, TRAES3BF020100150CFD_g, Traes_2AL_DC1F10E33, Traes_7DL_67EAA72F1, Traes_5DS_643EDFE5B, Traes_2BS_FF5A68083, EPlTAEG00000004136, Traes_5DL_E45D2E4AB, EPlTAEG00000009207, EPlTAEG00000002818, Traes_4BS_2099D1B93, Traes_5DL_657E35688, Traes_2AL_070E500D91,
Traes_6AS_9024FB1AE, Traes_1BL_EE81995CA, Traes_1DL_33A487FF6, Traes_1AL_3F3F42876, Traes_2DL_59C23B50A, TRAES3BF096900050CFD_g, Traes_1BL_84AEC08A8, Traes_2DS_E0C156263, TRAES3BF279000250CFD_g, Traes_7AL_612AA01DC, EPlTAEG00000000263, Traes_4BL_BD7FC8F95, TRAES3BF001100060CFD_g, Traes_7DS_F863C67B9, Traes_4AS_2C38A16A4, Traes_4DL_BA3B0F5E9, Traes_3DL_CC7D579D5, Traes_4AL_4D0EE1369, Traes_5DL_788B106BB, TRAES3BF021400010CFD_g, Traes_6AL_DEE69C6AC, Traes_5DL_98F31CD91, Traes_5DL_724CF18AE, Traes_6DS_8436285E5, Traes_6BL_8EC8592AF,
TRAES3BF275200010CFD_g, Traes_3AS_806D6C151, Traes_5DL_3730426E9, Traes_4DL_8DF2C66F2, Traes_4DS_21C4B4B99, EPlTAEG00000002232, Traes_7AL_DEFD64F5E, Traes_2DL_4B06BC921, Traes_4DL_11FFF4AF4, Traes_1AL_8A3703A44, Traes_2AL_72BD39EA6, Traes_2AL_3C8937938, Traes_3AS_E565C966D, Traes_6BL_9BFF0AEE2, TRAES3BF066900100CFD_g, Traes_2DL_B6FF3EF10, Traes_5BL_D45BBFEBC, Traes_7BS_7AA6B02E4, Traes_5BL_9FCE2D6DB, Traes_5DS_9FDB38E52, Traes_5BS_B07DC23E2, Traes_4DS_E36F708AF, Traes_1AL_95C9E80C7, Traes_4BS_C50CA2B4C, Traes_1AL_C5D62B4CF,
EPlTAEG00000007869, TRAES3BF116200070CFD_g, Traes_2BS_39BD6926A, TRAES3BF016100010CFD_g, Traes_2AL_757DEB1CB, Traes_7BS_B149AA17C, EPlTAEG00000006902, Traes_6BL_0013CBEFD, EPlTAEG00000004218, Traes_2DL_2533C78FE, Traes_6BS_F2F4A80AA, Traes_4BS_A8F01CCC5, Traes_5AL_443462665, Traes_7DS_1D8A8BFA2, Traes_4BS_A3D3F5C3C, Traes_1BS_FD4687509, TRAES3BF058100080CFD_g, Traes_2BL_B0DA0AF08, Traes_1BS_9CA4C3CF1, Traes_6BL_4704FF2B4, Traes_7AS_7F6FE208E, Traes_2DL_BDD42E64E, Traes_4DS_AFAF2A29E, Traes_4AL_CF95F8A58, EPlTAEG00000003773
